# Stap2
Organism: Rattus norvegicus (translated from human by orthology)
Evidence: text mining, prediction, high-throughput screens or automatic expansion of pathway diagrams; not curated as such by hand
Identifier: A0A8I6G264

Text-mined or predicted regulation:
Csf1r acts on Stap2 [Sparser; PMID 17512498]
Ptk2b (Protein-tyrosine kinase 2-beta) acts on Stap2 [REACH, Sparser; PMID 28478037]
Transcription factors without a cited paper, each regulates transcription of Stap2: A6KC47 [ARACNe-GTEx, ReMap, DoRothEA confidence C]; Egr1, Ets1, Fos, Prdm14 [PAZAR, DoRothEA confidence D]; Foxj2, Irf3, Nfya, Nfyb, Nrf1, Sp2, Sp4, Tbp [ReMap, DoRothEA confidence D]; Hnf4a [ARACNe-GTEx, PAZAR, DoRothEA confidence D]; Tfap2c [ARACNe-GTEx, HOCOMOCO, PAZAR, DoRothEA confidence B]